# Arginine biosynthesis - Alkalilimnicola ehrlichii
KEGG pathway aeh00220
Organism: Alkalilimnicola ehrlichii (Prokaryotes > Bacteria > other Gammaproteobacteria > Alkalilimnicola)
Derived from the reference map by orthology, which does not show that the pathway is active here.
Class: Metabolism > Amino acid metabolism

## Ornithine biosynthesis, glutamate => ornithine (module M00028, complete in this genome)
(1) L-Glutamate => N-Acetyl-L-glutamate. Acetyl-CoA + L-Glutamate <=> CoA + N-Acetyl-L-glutamate (R00259, EC 2.3.1.1). Catalysed by glutamate N-acetyltransferase / amino-acid N-acetyltransferase: Mlg_2085; amino-acid N-acetyltransferase: Mlg_0363.
(2) N-Acetyl-L-glutamate => N-Acetyl-L-glutamate 5-phosphate. ATP + N-Acetyl-L-glutamate <=> ADP + N-Acetyl-L-glutamate 5-phosphate (R02649, EC 2.7.2.8). Catalysed by acetylglutamate kinase: Mlg_0084.
(3) N-Acetyl-L-glutamate 5-phosphate => N-Acetyl-L-glutamate 5-semialdehyde. N-Acetyl-L-glutamate 5-semialdehyde + Orthophosphate + NADP+ <=> N-Acetyl-L-glutamate 5-phosphate + NADPH + H+ (R03443, EC 1.2.1.38). Catalysed by N-acetyl-gamma-glutamyl-phosphate reductase: Mlg_0434.
(4) N-Acetyl-L-glutamate 5-semialdehyde => N-Acetylornithine. N-Acetylornithine + 2-Oxoglutarate <=> N-Acetyl-L-glutamate 5-semialdehyde + L-Glutamate (R02283, EC 2.6.1.11). Catalysed by acetylornithine/N-succinyldiaminopimelate aminotransferase: Mlg_1102.
(5) N-Acetylornithine => L-Ornithine. N-Acetylornithine + H2O <=> Acetate + L-Ornithine (R00669, EC 3.5.1.16). Catalysed by acetylornithine deacetylase: Mlg_1722, Mlg_0364. Alternatively: N-Acetylornithine + L-Glutamate <=> L-Ornithine + N-Acetyl-L-glutamate (R02282, EC 2.3.1.35). Catalysed by glutamate N-acetyltransferase / amino-acid N-acetyltransferase: Mlg_2085.

## Ornithine-ammonia cycle (module M00978, complete in this genome)
(1) Ammonia => L-Glutamine. ATP + L-Glutamate + Ammonia <=> ADP + Orthophosphate + L-Glutamine (R00253, EC 6.3.1.2). Catalysed by glutamine synthetase: Mlg_0013.
(2) L-Glutamine => Carbamoyl phosphate. 2 ATP + L-Glutamine + HCO3- + H2O <=> 2 ADP + Orthophosphate + L-Glutamate + Carbamoyl phosphate (R00575, EC 6.3.5.5). Catalysed by carbamoyl-phosphate synthase large subunit: Mlg_1981; carbamoyl-phosphate synthase small subunit: Mlg_1982.
(3) Carbamoyl phosphate => L-Citrulline. Carbamoyl phosphate + L-Ornithine <=> Orthophosphate + L-Citrulline (R01398, EC 2.1.3.3). Catalysed by ornithine carbamoyltransferase: Mlg_1101.
(4) L-Citrulline => N-(L-Arginino)succinate. ATP + L-Citrulline + L-Aspartate <=> AMP + Diphosphate + N-(L-Arginino)succinate (R01954, EC 6.3.4.5). Catalysed by argininosuccinate synthase: Mlg_0601.
(5) N-(L-Arginino)succinate => L-Arginine. N-(L-Arginino)succinate <=> Fumarate + L-Arginine (R01086, EC 4.3.2.1). Catalysed by argininosuccinate lyase: Mlg_2673.
(6) L-Arginine => CO2 + Ammonia. L-Arginine + 2 H2O <=> L-Ornithine + CO2 + 2 Ammonia (R13308, EC 3.5.3.27). Catalysed by arginine dihydrolase: Mlg_0130.

## Further reactions
  N-Acetyl-L-citrulline => L-Citrulline. N-Acetyl-L-citrulline + H2O <=> Acetate + L-Citrulline (R09107, EC 3.5.1.16). Catalysed by acetylornithine deacetylase: Mlg_1722, Mlg_0364.
  L-Glutamate <=> Ammonia. L-Glutamate + NAD+ + H2O <=> 2-Oxoglutarate + Ammonia + NADH + H+ (R00243, EC 1.4.1.2). Catalysed by glutamate dehydrogenase: Mlg_2779.
  L-Glutamate <=> Ammonia. L-Glutamate + NADP+ + H2O <=> 2-Oxoglutarate + Ammonia + NADPH + H+ (R00248, EC 1.4.1.4). Catalysed by glutamate dehydrogenase (NADP+): Mlg_2123.
  L-Glutamine => Ammonia. L-Glutamine + H2O <=> L-Glutamate + Ammonia (R00256, EC 6.3.5.5). Catalysed by carbamoyl-phosphate synthase large subunit: Mlg_1981; carbamoyl-phosphate synthase small subunit: Mlg_1982.
  Urea => Ammonia + HCO3-. Urea + 2 H2O <=> HCO3- + 2 Ammonia (R13420, EC 3.5.1.5). Catalysed by urease subunit alpha: Mlg_0184; urease subunit beta: Mlg_0183; urease subunit gamma: Mlg_0182.
  2-Oxoglutarate => L-Glutamate. L-Aspartate + 2-Oxoglutarate <=> Oxaloacetate + L-Glutamate (R00355, EC 2.6.1.1). Catalysed by aspartate aminotransferase: Mlg_1087, Mlg_2554.

## Modules complete in this genome
  Ornithine biosynthesis, glutamate => ornithine (M00028)
  Arginine biosynthesis, ornithine => arginine (M00844)
  Ornithine-ammonia cycle (M00978)
